Organism: Shewanella livingstonensis. Proteins placed by automatic annotation (unreviewed entries).

Sub-pathway: XMP from IMP
Step 1 of 1: IMP dehydrogenase (EC 1.1.1.205). Genes: guaB (EGC82_07410, A0A3G8LT25)
  IMP + NAD(+) + H2O = XMP + NADH + H(+) [RHEA:11708]

Pathway: XMP biosynthesis via de novo pathway (purine metabolism) in Shewanella livingstonensis.
